FAD biosynthesis in Paracoccus solventivorans

Class: Cofactor biosynthesis. Proteins placed by automatic annotation (unreviewed entries).

Sub-pathway: FAD from FMN
Step 1 of 1: FAD synthase (EC 2.7.7.2); riboflavin kinase (EC 2.7.1.26). Genes: SAMN05444389_105134 (A0A1M7H4A4)
  FMN + ATP + H(+) = FAD + diphosphate [RHEA:17237]
  riboflavin + ATP = FMN + ADP + H(+) [RHEA:14357]
